Organism: Erigeron canadensis
Source: MapMan bin assignment (PLAZA 5.0)

Genes assigned to this bin (1):
- ECA233G0008

MapMan bin: Carbohydrate metabolism > sorbitol metabolism > aldose 6-phosphate reductase
Identifier: 3.5.1
Parent bin: Carbohydrate metabolism > sorbitol metabolism
